MapMan bin: Multi-process regulation > phosphatidylinositol and inositol phosphate system > degradation > SAC phosphoinositide phosphatase activities > SAC-group-II  phosphoinositide 3-/4-phosphatase
Species: Selaginella moellendorffii
Database: MapMan bin assignment (PLAZA 5.0)
Identifier: 27.5.2.7.2
Parent bin: Multi-process regulation > phosphatidylinositol and inositol phosphate system > degradation > SAC phosphoinositide phosphatase activities

Genes assigned to this bin (5):
- SMO202G0015
- SMO199G0114
- SMO271G0030
- SMO169G0043
- SMO146G0015
